Target: TMEM31
Organism: Homo sapiens
Evidence: text mining, prediction, high-throughput screens or automatic expansion of pathway diagrams; not curated as such by hand
Identifier: Q5JXX7
Protein name: Transmembrane protein 31

Text-mined or predicted regulation:
Transcription factors without a cited paper, each regulates transcription of TMEM31: CTCF, GATA3 [PAZAR, DoRothEA confidence D]